Metabolic network seed_Seed93061_3 of Staphylococcus aureus (strain NCTC 8325 / PS 47): one group of reactions.

- RXN0-6974.c (rxn12635): glycyl-L-methionine + H2O <=> glycine + L-methionine [cytoplasm]. Genes: peg.1650 or peg.1532 or peg.846 or peg.1985
- RXN0-6976.c (rxn12639): L-alanine + L-glutamine <=> L-alanyl-L-glutamine + H2O [cytoplasm]. Genes: peg.1650 or peg.1532 or peg.846 or peg.1985
- RXN0-6977.c (rxn12641): L-alanine + glycine <=> L-alanylglycine + H2O [cytoplasm]. Genes: peg.1650 or peg.1532 or peg.846 or peg.1985
- RXN0-6978.c (rxn12642): L-alanine + L-histidine <=> L-alanyl-L-histidine + H2O [cytoplasm]. Genes: peg.1650 or peg.1532 or peg.846 or peg.1985
- RXN0-6983.c (rxn12646): glycyl-L-glutamine + H2O <=> glycine + L-glutamine [cytoplasm]. Genes: peg.1650 or peg.1532 or peg.846 or peg.1985
- Gly-Cys aminopeptidase (rxn12844): glycine + L-cysteine <=> Gly-Cys + H2O [cytoplasm]. Genes: peg.1650 or peg.1532 or peg.846 or peg.1985
- Gly-Try aminopeptidase (rxn12847): L-tyrosine + glycine <=> Gly-Tyr + H2O [cytoplasm]. Genes: peg.1650 or peg.1532 or peg.846 or peg.1985
- Gly-Phe aminopeptidase (rxn12846): glycine + L-phenylalanine <=> Gly-Phe + H2O [cytoplasm]. Genes: peg.1650 or peg.1532 or peg.846 or peg.1985
- RXN0-6975.c (rxn12633): L-alanine + L-aspartate <=> L-alanyl-L-aspartate + H2O [cytoplasm]. Genes: peg.1650 or peg.1532 or peg.846 or peg.1985
- RXN0-6979.c (rxn12643): L-alanine + L-leucine <=> L-alanyl-L-leucine + H2O [cytoplasm]. Genes: peg.1650 or peg.1532 or peg.846 or peg.1985
- RXN0-6987.c (rxn12637): L-aspartate + glycine <=> glycyl-L-aspartate + H2O [cytoplasm]. Genes: peg.1650 or peg.1532 or peg.846 or peg.1985
- Gly-Leu aminopeptidase (rxn12845): L-leucine + glycine <=> glycyl-L-leucine + H2O [cytoplasm]. Genes: peg.1650 or peg.1532 or peg.846 or peg.1985
- L-cysteinylglycine dipeptidase (rxn00650): L-cysteinylglycine + H2O <=> glycine + L-cysteine [cytoplasm]. Genes: peg.1650 or peg.1532 or peg.846 or peg.1985

Group: Hydrolases: acting on peptide bonds (peptidases) (EC 3.4)
